Organism: Rattus norvegicus (translated from human by orthology)
Modification: phosphorylation
Evidence: text mining, prediction, high-throughput screens or automatic expansion of pathway diagrams; not curated as such by hand; the effect may be indirect

Proteins and sites reported downstream:
Pfkfb3: Ser172 [Sparser; PMID 32060258]
Rps6kb1: Thr389 [REACH; PMID 25636967]; Thr412 [REACH; PMID 25636967]

Upstream protein: A0A0G2K3V4